Lipid IV(A) biosynthesis in Phytophthora nicotianae P1569

Class: Glycolipid biosynthesis. Proteins placed by automatic annotation (unreviewed entries).

Sub-pathway: lipid IV(A) from (3R)-3-hydroxytetradecanoyl-[acyl-carrier-protein] and UDP-N-acetyl-alpha-D-glucosamine
Step 2 of 6: UDP-3-O-acyl-N-acetylglucosamine deacetylase (EC 3.5.1.108). Genes: F443_13154 (V9EU70)
  a UDP-3-O-[(3R)-3-hydroxyacyl]-N-acetyl-alpha-D-glucosamine + H2O = a UDP-3-O-[(3R)-3-hydroxyacyl]-alpha-D-glucosamine + acetate [RHEA:67816]

Not placed at a step:
Other members. Genes: F443_01751 (V9FYU9)
